Purine salvage in Spirosoma linguale DSM 74

Genome GCA_000024525.1 (Bacteroidota); 2 of 5 orthologous groups present.

- XapA, Purine nucleoside phosphorylase (COG0005; EC 2.4.2.1): Slin_3943 (ADB39933.1, 271 aa)
- HptA, Hypoxanthine-guanine phosphoribosyltransferase (COG0634; EC 2.4.2.8): Slin_5350 (ADB41319.1, 184 aa)
Not found in this genome: DeoD (COG0813), Apt (COG0503), Hpt1 (COG2236)
